pAo_draft (panAsp-GEM): Arginine and proline metabolism
Organism: Aspergillus oryzae
55 reactions and 53 genes.

1. S-adenosylmethionine decarboxylase (r592), EC 4.1.1.50
   S-adenosyl-L-methionine <-> CO2 + S-adenosylmethioninamine  (cytoplasm)
   Genes: AO090102000577

2. Spermidine synthase (r593), EC 2.5.1.16
   S-adenosylmethioninamine + putrescine -> 5'-S-methyl-5'-thioadenosine + spermidine  (cytoplasm)
   Genes: AO090012000528

3. Spermidine synthase (r594), EC 2.5.1.22
   S-adenosylmethioninamine + spermidine -> 5'-S-methyl-5'-thioadenosine + spermine  (cytoplasm)
   Genes: AO090012000528

4. Deoxyhypusine synthase (r595), EC 1.5.99.6
   spermidine [cytoplasm] + ubiquinone [mitochondrion] -> trimethylenediamine [cytoplasm] + ubiquinol [mitochondrion]
   Genes: AO090003001350

5. Acetylornithine deacetylase (r603), EC 3.5.1.16
   H2O + N2-acetyl-L-ornithine -> acetate + L-ornithine  (cytoplasm)
   Genes: AO090005001109 or AO090003000058;AO090166000075;AO090166000074 or AO090005001108

6. Ornithine aminotransferase (r643), EC 2.6.1.13
   2-oxoglutarate + L-ornithine -> L-glutamate + L-glutamate 5-semialdehyde  (cytoplasm)
   Genes: AO090023000628;AO090023000546

7. Glutamate 5-kinase (r613), EC 2.7.2.11
   ATP + L-glutamate -> ADP + D-alpha-glutamyl phosphate  (cytoplasm)
   Genes: AO090011000935

8. Gamma-glutamyl phosphate reductase (r614), EC 1.2.1.41
   D-alpha-glutamyl phosphate + NADPH -> L-glutamate 5-semialdehyde + phosphate + NADP(+)  (cytoplasm)
   Genes: AO090011000955

9. (S)-1-pyrroline-5-carboxylate:NADP+ oxidoreductase (OtherAsp_R00708), EC 1.2.1.88
   2 H2O + (S)-1-pyrroline-5-carboxylate + NADP(+) -> L-glutamate + hydrogen + NADPH  (cytoplasm)
   Genes: cluster_3096 or cluster_706
   Note: Added from OtherAsp via addRxnsAndMets()

10. L-Ornithine:2-oxo-acid aminotransferase (OtherAsp_R00667), EC 2.6.1.13
   2-oxoglutarate + L-ornithine <-> L-glutamate + L-glutamate 5-semialdehyde  (cytoplasm)
   Genes: cluster_9620
   Note: Added from OtherAsp via addRxnsAndMets()

11. L-erythro-4-hydroxyglutamate:2-oxoglutarate aminotransferase (OtherAsp_R05052), EC 2.6.1.1, 2.6.1.23
   2-oxoglutarate + L-erythro-4-Hydroxyglutamate <-> L-glutamate + (4R)-4-Hydroxy-2-oxoglutarate  (cytoplasm)
   Genes: cluster_10972
   Note: Added from OtherAsp via addRxnsAndMets()

12. Spontaneous conversion (r616)
   L-glutamate 5-semialdehyde <-> H2O + (S)-1-pyrroline-5-carboxylate  (cytoplasm)

13. Pyrroline-5-carboxylate reductase (r627), EC 1.5.1.2
   NADPH + (S)-1-pyrroline-5-carboxylate -> L-proline + NADP(+)  (cytoplasm)
   Genes: AO090005000035 or AO090012000119 or AO090206000121;AO090206000123;AO090206000124 or AO090120000045;AO090120000046

14. L-1-pyrroline-3-hydroxy-5-carboxylate:NADP+ oxidoreductase (OtherAsp_R04445), EC 1.2.1.88
   2 H2O + L-1-pyrroline-3-hydroxy-5-carboxylate + NADP(+) -> hydrogen + NADPH + L-erythro-4-Hydroxyglutamate  (cytoplasm)
   Genes: cluster_3096 or cluster_706
   Note: Added from OtherAsp via addRxnsAndMets()

15. Nitric-oxide synthase (r650), EC 1.14.13.39
   L-arginine + hydrogen + NADPH + oxygen -> L-citrulline + oxidonitrate + NADP(+)  (cytoplasm)
   Genes: AO090138000170;AO090138000171

16. Argininosuccinate synthase (r607), EC 6.3.4.5
   L-aspartate + ATP + L-citrulline <-> AMP + N-(L-arginino)succinate + diphosphate  (cytoplasm)
   Genes: AO090023000395

17. Argininosuccinate lyase (r608), EC 4.3.2.1
   N-(L-arginino)succinate <-> L-arginine + fumarate  (cytoplasm)
   Genes: AO090020000418;AO090020000419

18. Arginase (r609), EC 3.5.3.1
   L-arginine -> L-ornithine + urea  (cytoplasm)
   Genes: AO090011000558;AO090011000557 or AO090003000697;AO090003000696

19. Ornithine decarboxylase (r645), EC 4.1.1.17
   L-ornithine -> CO2 + putrescine  (cytoplasm)
   Genes: cluster_13099 or AO090023000766;AO090023000768;AO090023000767;AO090023000771;AO090023000769 or AO090038000189;AO090026000097 or AO090026000380;AO090026000381

20. Putrescine:oxygen oxidoreductase (deaminating) (OtherAsp_R01151), EC 1.4.3.10, 1.4.3.22
   H2O + oxygen + putrescine -> 4-aminobutanal + hydrogen peroxide + NH3  (cytoplasm)
   Genes: cluster_3637
   Note: Added from OtherAsp via addRxnsAndMets()

21. Arginine decarboxylase (r611), EC 4.1.1.19
   L-arginine -> agmatine + CO2  (cytoplasm)

22. Agmatinase (r612), EC 3.5.3.11
   agmatine + H2O -> putrescine + urea  (cytoplasm)
   Genes: AO090001000694 and AO090120000456;AO090120000455 and AO090701000422;AO090701000421

23. Arginyl-tRNA synthetase (r651), EC 6.1.1.19
   L-arginine + ATP + transfer RNA -> L-arginyl-tRNA(Arg) + AMP + diphosphate  (cytoplasm)
   Genes: AO090026000140

24. L-Proline:NAD+ 5-oxidoreductase (OtherAsp_R01248), EC 1.5.1.2
   hydrogen + NADH + (S)-1-pyrroline-5-carboxylate -> NAD(+) + L-proline  (cytoplasm)
   Genes: cluster_12577
   Note: Added from OtherAsp via addRxnsAndMets()

25. L-glutamate gamma-semialdehyde:NAD+ oxidoreductase (OtherAsp_R00245), EC 1.2.1.88
   L-glutamate 5-semialdehyde + H2O + NAD(+) -> L-glutamate + hydrogen + NADH  (cytoplasm)
   Genes: cluster_3096 or cluster_706
   Note: Added from OtherAsp via addRxnsAndMets()

26. L-Proline:NADP+ 5-oxidoreductase (OtherAsp_R01251), EC 1.5.1.2
   hydrogen + NADPH + (S)-1-pyrroline-5-carboxylate -> L-proline + NADP(+)  (cytoplasm)
   Genes: cluster_12577
   Note: Added from OtherAsp via addRxnsAndMets()

27. Proline hydroxylase (r618), EC 1.14.11.2, 1.14.11.57
   2-oxoglutarate + oxygen + L-proline -> CO2 + trans-4-hydroxy-L-proline + succinate  (cytoplasm)
   Genes: cluster_14441 or AO090003000761;AO090003000760

28. Proline racemase (r639), EC 5.1.1.4
   L-proline -> D-proline  (cytoplasm)
   Genes: AO090103000370;AO090103000369;AO090010000067 or AO090010000012

29. proline racemase (OtherAsp_R01255), EC 5.1.1.4
   L-proline <-> D-proline  (cytoplasm)
   Genes: cluster_12498
   Note: Added from OtherAsp via addRxnsAndMets()

30. Prolyl-tRNA synthetase (r652), EC 6.1.1.15
   ATP + L-proline + transfer RNA -> AMP + L-prolyl-tRNA(Pro) + diphosphate  (cytoplasm)
   Genes: AO090012000200 or AO090038000342

31. trans-4-Hydroxy-L-proline:NAD+ 5-oxidoreductase (OtherAsp_R03291), EC 1.5.1.2
   hydrogen + NADH + L-1-pyrroline-3-hydroxy-5-carboxylate -> trans-4-hydroxy-L-proline + NAD(+)  (cytoplasm)
   Genes: cluster_12577
   Note: Added from OtherAsp via addRxnsAndMets()

32. (S)-1-pyrroline-5-carboxylate:NAD+ oxidoreductase (OtherAsp_R00707), EC 1.2.1.88
   2 H2O + NAD(+) + (S)-1-pyrroline-5-carboxylate -> L-glutamate + hydrogen + NADH  (cytoplasm)
   Genes: cluster_3096 or cluster_706
   Note: Added from OtherAsp via addRxnsAndMets()

33. trans-4-Hydroxy-L-proline:NADP+ 5-oxidoreductase (OtherAsp_R03293), EC 1.5.1.2
   hydrogen + NADPH + L-1-pyrroline-3-hydroxy-5-carboxylate -> trans-4-hydroxy-L-proline + NADP(+)  (cytoplasm)
   Genes: cluster_12577
   Note: Added from OtherAsp via addRxnsAndMets()

34. L-1-pyrroline-3-hydroxy-5-carboxylate:NAD+ oxidoreductase (OtherAsp_R04444), EC 1.2.1.88
   2 H2O + NAD(+) + L-1-pyrroline-3-hydroxy-5-carboxylate -> hydrogen + NADH + L-erythro-4-Hydroxyglutamate  (cytoplasm)
   Genes: cluster_3096 or cluster_706
   Note: Added from OtherAsp via addRxnsAndMets()

35. L-erythro-4-Hydroxyglutamate:NAD+ oxidoreductase (OtherAsp_R05051), EC 1.2.1.88
   H2O + NAD(+) + L-4-Hydroxyglutamate semialdehyde -> hydrogen + NADH + L-erythro-4-Hydroxyglutamate  (cytoplasm)
   Genes: cluster_3096 or cluster_706
   Note: Added from OtherAsp via addRxnsAndMets()

36. Spontaneous conversion (r615)
   L-glutamate 5-semialdehyde <-> H2O + (S)-1-pyrroline-5-carboxylate  (mitochondrion)

37. Proline dehydrogenase (r617), EC 1.5.99.8
   FAD + L-proline -> FADH2 + (S)-1-pyrroline-5-carboxylate  (mitochondrion)
   Genes: AO090001000550

38. Delta-1-Pyrroline-5-carboxylate dehydrogenase (r619), EC 1.5.1.12
   trans-4-hydroxy-L-proline + NAD(+) -> NADH + L-1-pyrroline-3-hydroxy-5-carboxylate  (mitochondrion)
   Genes: AO090206000121;AO090206000123;AO090206000124 or AO090001000549;AO090005000037 or AO090012000607;AO090012000606;AO090012000608

39. Pyrroline-5-carboxylate reductase (r631), EC 1.5.1.2
   NADPH + L-1-pyrroline-3-hydroxy-5-carboxylate -> trans-4-hydroxy-L-proline + NADP(+)  (cytoplasm)
   Genes: AO090005000035 or AO090012000119 or AO090206000121;AO090206000123;AO090206000124 or AO090120000045;AO090120000046

40. Pyrroline-5-carboxylate reductase (r635), EC 1.5.1.2
   NADH + L-1-pyrroline-3-hydroxy-5-carboxylate -> trans-4-hydroxy-L-proline + NAD(+)  (cytoplasm)
   Genes: AO090005000035 or AO090012000119 or AO090206000121;AO090206000123;AO090206000124 or AO090120000045;AO090120000046

41. 4-Guanidinobutanamide amidohydrolase (OtherAsp_R03180), EC 3.5.1.4
   H2O + 4-Guanidinobutanamide <-> NH3 + 4-Guanidinobutanoate  (cytoplasm)
   Genes: cluster_16268
   Note: Added from OtherAsp via addRxnsAndMets()

42. trans-3-hydroxy-L-proline hydro-lyase (1-pyrroline-2-carboxylate-forming) (OtherAsp_R04374), EC 4.2.1.77
   trans-3-Hydroxy-L-proline <-> H2O + 1-Pyrroline-2-carboxylate  (cytoplasm)
   Genes: cluster_12498
   Note: Added from OtherAsp via addRxnsAndMets()

43. D-Proline:oxygen oxidoreductase (OtherAsp_R02894_Peroxisome_Peroxisome), EC 1.4.3.3
   oxygen + D-proline -> hydrogen peroxide + 1-Pyrroline-2-carboxylate  (peroxisome)
   Genes: cluster_12104
   Note: Added from OtherAsp via addRxnsAndMets()

44. spermidine:oxygen oxidoreductase (spermidine-forming) (OtherAsp_R09076_Extracellular_Extracellular), EC 1.5.3.16, 1.5.3.17
   H2O + oxygen + spermine -> hydrogen peroxide + spermidine + 3-aminopropanal  (extracellular)
   Genes: cluster_1766
   Note: Added from OtherAsp via addRxnsAndMets()

45. spermidine:(acceptor) oxidoreductase (OtherAsp_R01914_Extracellular_Extracellular), EC 1.5.3.14, 1.5.99.6
   H2O + oxygen + spermidine -> hydrogen peroxide + 4-aminobutanal + trimethylenediamine  (extracellular)
   Genes: cluster_1766
   Note: Added from OtherAsp via addRxnsAndMets()

46. L-Arginine amidinohydrolase (OtherAsp_R00551_Mitochondrion_Mitochondrion), EC 3.5.3.1
   H2O + L-arginine <-> L-ornithine + urea  (mitochondrion)
   Genes: cluster_14653
   Note: Added from OtherAsp via addRxnsAndMets()

47. Ornithine carbamoyltransferase (r606), EC 2.1.3.3
   carbamoyl phosphate + L-ornithine -> L-citrulline + phosphate  (mitochondrion)
   Genes: AO090023000856

48. Ornithine decarboxylase (r647), EC 4.1.1.17
   L-ornithine -> CO2 + putrescine  (mitochondrion)
   Genes: AO090701000513 or AO090038000189;AO090026000097

49. Agmatine amidinohydrolase (OtherAsp_R01157_Extracellular_Extracellular), EC 3.5.3.11
   H2O + agmatine -> urea + putrescine  (extracellular)
   Genes: cluster_9694
   Note: Added from OtherAsp via addRxnsAndMets()

50. N-acetylglutamate synthase (r596), EC 2.3.1.1
   acetyl-CoA + L-glutamate -> coenzyme A + N-acetyl-L-glutamate  (mitochondrion)
   Genes: AO090701000729

51. Acetylglutamate kinase (r597), EC 2.7.2.8
   ATP + N-acetyl-L-glutamate -> ADP + N-acetyl-L-gamma-glutamyl phosphate  (mitochondrion)
   Genes: AO090026000498 or AO090026000149;AO090026000148;AO090026000147

52. N-acetyl-y-glutamyl-phosphate reductase (r601), EC 1.2.1.38
   NADPH + N-acetyl-L-gamma-glutamyl phosphate -> NADP(+) + N-acetyl-L-glutamate 5-semialdehyde + phosphate  (mitochondrion)

53. Delta-1-Pyrroline-5-carboxylate dehydrogenase (r623), EC 1.5.1.12
   L-glutamate 5-semialdehyde + NADP(+) -> L-glutamate + NADPH  (mitochondrion)
   Genes: AO090206000121;AO090206000123;AO090206000124 or AO090001000549;AO090005000037 or AO090012000607;AO090012000606;AO090012000608

54. Acetylornithine aminotransferase (r602), EC 2.6.1.11
   L-glutamate + N-acetyl-L-glutamate 5-semialdehyde -> 2-oxoglutarate + N2-acetyl-L-ornithine  (mitochondrion)
   Genes: AO090026000394

55. N-acetylglutamate synthase (r642), EC 2.3.1.35
   L-glutamate + N2-acetyl-L-ornithine -> N-acetyl-L-glutamate + L-ornithine  (mitochondrion)
   Genes: AO090701000729